# Cell cycle organisation > mitosis and meiosis > sister chromatid separation > cohesin establishment > cohesin cofactor (PDS5)

Organism: Fragaria vesca
Source: MapMan bin assignment (PLAZA 5.0)

Genes assigned to this bin (5):
- FvH4_6g28720
- FvH4_2g26820
- FvH4_2g41000
- FvH4_3g00310
- FvH4_1g15870

Identifier: 13.3.4.3.2
Parent bin: Cell cycle organisation > mitosis and meiosis > sister chromatid separation > cohesin establishment
